Leukocyte-intrinsic Hippo pathway functions
Sus scrofa pathway, WikiPathways WP4542
This pathway was inferred from Homo sapiens pathway WP4542.gpml (WP4542_r138771) with a 96.0% conversion rate.
Classified as: cancer; T cell; leukocyte; Hippo signaling pathway; immune response pathway

The Hippo signaling pathway can regulate T lymphocyte proliferation and survival, giving rise to implications for cancer and immunology.

Solid lines: direct interactions
Dotted lines: indirect (or not fully delineated) mechanisms

Interactions (the order is not curated; it follows the arrows of the diagram):
1. (MST1, STK3, RASSF5, RAC1, SKAP, FYB1, ITGAL) leads to ITGAL [leukocyte] (dashed line)
2. ITGAL [intracellular vesicle] leads to ITGAL [leukocyte] (dashed line)
3. (MST1 {P}, STK3 {P}, SAV1 {P}) leads to ITGAL [leukocyte] (dashed line)
4. (MST1 {P}, STK3 {P}, SAV1 {P}) leads to (MOB1A {P}, NDRG1 {P}, STK38L {P}) (dashed line)
5. (MST1 {P}, STK3 {P}, SAV1 {P}) leads to (LATS1 {P}, LATS2 {P}, MOB1A {P})
6. (MOB1A {P}, NDRG1 {P}, STK38L {P}) leads to (FERMT3, ITGAL) (dashed line)
7. (LATS1 {P}, LATS2 {P}, MOB1A {P}) leads to ITGAL [leukocyte] (dashed line)
8. (LATS1 {P}, LATS2 {P}, MOB1A {P}) inhibits (YAP1 {P}, YWHAQ {P}, WWTR1 {P})
9. (YAP1 {P}, YWHAQ {P}, WWTR1 {P}) leads to (YAP1, WWTR1, TEAD1, TEAD2, TEAD3, TEAD4) (dashed line)
10. (YAP1, WWTR1, TEAD1, TEAD2, TEAD3, TEAD4) leads to Immune-related genes [nucleus]
11. (YAP1, WWTR1, TEAD1, TEAD2, TEAD3, TEAD4) inhibits PRDM1 [nucleus] (dashed line)
12. FOXP3 [nucleus] leads to T.reg Phenotype [nucleus]

Also drawn, without a connecting line: RAB13 [intracellular vesicle]; MST1 [intracellular vesicle]; STK3 [intracellular vesicle]; FERMT3 [leukocyte]; ITGAL [leukocyte]

Genes and proteins (34): YAP1, YWHAQ, WWTR1, LATS1, LATS2, MOB1A, MST1, STK3, SAV1, NDRG1, STK38L, FOXO6, FOXO4, FOXO1, FOXO3, FOXP3, TEAD1, RASSF5, RAC1, FERMT3, FYB1, RAB13, PRDM1, RAP1A, RHOA, CCR7, CD19, MIR21, LPL, MAPK14, ITGAL, TEAD2, TEAD3, TEAD4

Linked pathways: Lymphocyte motility, migration, thymic egress
Diagram labels: Intracellular vesicle; Leukocyte; Nucleus
References:
- Taha Z et al. (2018) The Hippo Pathway: Immunity and Cancer. Cancers (Basel). PMID 29597279